Organism: Variovorax guangxiensis. Proteins placed by automatic annotation (unreviewed entries).

Sub-pathway: CMP-3-deoxy-D-manno-octulosonate from 3-deoxy-D-manno-octulosonate and CTP
Step 1 of 1: 3-deoxy-manno-octulosonate cytidylyltransferase (EC 2.7.7.38). Genes: kdsB (GGD71_002204, A0A3S1F3X6), kdsB (EAH82_03415, A0A502E0U0)
  3-deoxy-alpha-D-manno-oct-2-ulosonate + CTP = CMP-3-deoxy-beta-D-manno-octulosonate + diphosphate [RHEA:23448]

Pathway: CMP-3-deoxy-D-manno-octulosonate biosynthesis (nucleotide-sugar biosynthesis) in Variovorax guangxiensis.
